Organism: Trifolium pratense
Source: MapMan bin assignment (PLAZA 5.0)

NdhA-specific mRNA splicing factor (2):
TPR.G2424, TPR.G2448

Factor (1):
TPR.G36752

Factor (1):
TPR.G37414

Cpn60 chaperonin heterodimer (5):
TPR.G12985, TPR.G20989, TPR.G2660, TPR.G29760, TPR.G6168

Factor (1):
TPR.G17430

Factor (1):
TPR.G36897

Factor (1):
TPR.G15804

Factor (2):
TPR.G10009, TPR.G36332

Factor (1):
TPR.G34627

Factor (1):
TPR.G36807

Factor (1):
TPR.G15594

MapMan bin: Photosynthesis > photophosphorylation > chlororespiration > NADH dehydrogenase-like (NDH) complex > assembly and maintenance
Identifier: 1.1.8.1.6
Parent bin: Photosynthesis > photophosphorylation > chlororespiration > NADH dehydrogenase-like (NDH) complex
Child terms with annotated genes: Photosynthesis > photophosphorylation > chlororespiration > NADH dehydrogenase-like (NDH) complex > assembly and maintenance > ndhA-specific mRNA splicing factor (2); Photosynthesis > photophosphorylation > chlororespiration > NADH dehydrogenase-like (NDH) complex > assembly and maintenance > assembly factor (CRR9) (1); Photosynthesis > photophosphorylation > chlororespiration > NADH dehydrogenase-like (NDH) complex > assembly and maintenance > assembly factor (PQL3) (1); Photosynthesis > photophosphorylation > chlororespiration > NADH dehydrogenase-like (NDH) complex > assembly and maintenance > Cpn60 chaperonin heterodimer (5); Photosynthesis > photophosphorylation > chlororespiration > NADH dehydrogenase-like (NDH) complex > assembly and maintenance > assembly factor (CRR1) (1); Photosynthesis > photophosphorylation > chlororespiration > NADH dehydrogenase-like (NDH) complex > assembly and maintenance > assembly factor (CRR3) (1); Photosynthesis > photophosphorylation > chlororespiration > NADH dehydrogenase-like (NDH) complex > assembly and maintenance > assembly factor (CRR6) (1); Photosynthesis > photophosphorylation > chlororespiration > NADH dehydrogenase-like (NDH) complex > assembly and maintenance > assembly factor (CRR7) (2); Photosynthesis > photophosphorylation > chlororespiration > NADH dehydrogenase-like (NDH) complex > assembly and maintenance > assembly factor (NDF5) (1); Photosynthesis > photophosphorylation > chlororespiration > NADH dehydrogenase-like (NDH) complex > assembly and maintenance > assembly factor (CRR41) (1); Photosynthesis > photophosphorylation > chlororespiration > NADH dehydrogenase-like (NDH) complex > assembly and maintenance > assembly factor (CRR42) (1)
